S-adenosyl-L-methionine biosynthesis in Jeotgalibacillus salarius

Class: Amino-acid biosynthesis. Proteins placed by automatic annotation (unreviewed entries).

Sub-pathway: S-adenosyl-L-methionine from L-methionine
Step 1 of 1: methionine adenosyltransferase (EC 2.5.1.6). Genes: metK (E2626_15910, A0A4Y8L6N2)
  L-methionine + ATP + H2O = S-adenosyl-L-methionine + phosphate + diphosphate [RHEA:21080]
